Biotin metabolism - Cicer arietinum (chickpea)
KEGG pathway cam00780
Organism: Cicer arietinum (chickpea) (Eukaryotes > Plants > Eudicots > Pea family)
Derived from the reference map by orthology, which does not show that the pathway is active here.
Class: Metabolism > Metabolism of cofactors and vitamins

Biotin biosynthesis, pimeloyl-ACP/CoA => biotin (module M00123, complete in this genome)
1) Pimeloyl-[acyl-carrier protein] => 8-Amino-7-oxononanoate. Pimeloyl-[acyl-carrier protein] + L-Alanine <=> 8-Amino-7-oxononanoate + Acyl-carrier protein + CO2 (R10124, EC 2.3.1.47). Catalysed by 8-amino-7-oxononanoate synthase: 101490062.
2) New starting compound: Pimeloyl-CoA => 8-Amino-7-oxononanoate. Pimeloyl-CoA + L-Alanine <=> 8-Amino-7-oxononanoate + CoA + CO2 (R03210, EC 2.3.1.47). Catalysed by 8-amino-7-oxononanoate synthase: 101490062.
3) 8-Amino-7-oxononanoate => 7,8-Diaminononanoate. S-Adenosyl-L-methionine + 8-Amino-7-oxononanoate <=> S-Adenosyl-4-methylthio-2-oxobutanoate + 7,8-Diaminononanoate (R03231, EC 2.6.1.62). Catalysed by bifunctional dethiobiotin synthetase / spermidine---8-amino-7-oxononanoate transaminase: 101488228.
4) 7,8-Diaminononanoate => Dethiobiotin. ATP + 7,8-Diaminononanoate + CO2 <=> ADP + Orthophosphate + Dethiobiotin (R03182, EC 6.3.3.3). Catalysed by bifunctional dethiobiotin synthetase / spermidine---8-amino-7-oxononanoate transaminase: 101488228.
5) Dethiobiotin => Biotin. Dethiobiotin + Sulfur donor + 2 S-Adenosyl-L-methionine + 2 e- + 2 H+ <=> Biotin + 2 L-Methionine + 2 5'-Deoxyadenosine (R01078, EC 2.8.1.6). Catalysed by biotin synthase: 101506116.

Pimeloyl-ACP biosynthesis, BioC-BioH pathway, malonyl-ACP => pimeloyl-ACP (module M00572, partly present)
1) Malonyl-[acyl-carrier protein] => Malonyl-[acp] methyl ester. Reaction R09543. No gene is listed for this step.
2) Malonyl-[acp] methyl ester => 3-Ketoglutaryl-[acp] methyl ester. Malonyl-[acp] methyl ester + Malonyl-[acyl-carrier protein] <=> 3-Ketoglutaryl-[acp] methyl ester + CO2 + Acyl-carrier protein (R10115, EC 2.3.1.179). Catalysed by 3-oxoacyl-[acyl-carrier-protein] synthase II: 101490506, 101491586, 101491705, 101501420, 101512172.
3) 3-Ketoglutaryl-[acp] methyl ester => 3-Hydroxyglutaryl-[acp] methyl ester. 3-Ketoglutaryl-[acp] methyl ester + NADPH + H+ <=> 3-Hydroxyglutaryl-[acp] methyl ester + NADP+ (R10116, EC 1.1.1.100). Catalysed by 3-oxoacyl-[acyl-carrier protein] reductase: 101489757, 101498367, 101498708, 101511389.
4) 3-Hydroxyglutaryl-[acp] methyl ester => Enoylglutaryl-[acp] methyl ester. 3-Hydroxyglutaryl-[acp] methyl ester <=> Enoylglutaryl-[acp] methyl ester + H2O (R10117, EC 4.2.1.59). Catalysed by 3-hydroxyacyl-[acyl-carrier-protein] dehydratase: 101491266, 101509972.
5) Enoylglutaryl-[acp] methyl ester => Glutaryl-[acp] methyl ester. Enoylglutaryl-[acp] methyl ester + NADPH + H+ <=> Glutaryl-[acp] methyl ester + NADP+ (R10118, EC 1.3.1.10). Catalysed by enoyl-[acyl-carrier protein] reductase I: 101501718, 101503362.
6) Glutaryl-[acp] methyl ester => 3-Ketopimeloyl-[acp] methyl ester. Glutaryl-[acp] methyl ester + Malonyl-[acyl-carrier protein] <=> 3-Ketopimeloyl-[acp] methyl ester + CO2 + Acyl-carrier protein (R10119, EC 2.3.1.179). Catalysed by 3-oxoacyl-[acyl-carrier-protein] synthase II: 101490506, 101491586, 101491705, 101501420, 101512172.
7) 3-Ketopimeloyl-[acp] methyl ester => 3-Hydroxypimeloyl-[acp] methyl ester. 3-Ketopimeloyl-[acp] methyl ester + NADPH + H+ <=> 3-Hydroxypimeloyl-[acp] methyl ester + NADP+ (R10120, EC 1.1.1.100). Catalysed by 3-oxoacyl-[acyl-carrier protein] reductase: 101489757, 101498367, 101498708, 101511389.
8) 3-Hydroxypimeloyl-[acp] methyl ester => Enoylpimeloyl-[acp] methyl ester. 3-Hydroxypimeloyl-[acp] methyl ester <=> Enoylpimeloyl-[acp] methyl ester + H2O (R10121, EC 4.2.1.59). Catalysed by 3-hydroxyacyl-[acyl-carrier-protein] dehydratase: 101491266, 101509972.
9) Enoylpimeloyl-[acp] methyl ester => Pimeloyl-[acyl-carrier protein] methyl ester. Enoylpimeloyl-[acp] methyl ester + NADPH + H+ <=> Pimeloyl-[acyl-carrier protein] methyl ester + NADP+ (R10122, EC 1.3.1.10). Catalysed by enoyl-[acyl-carrier protein] reductase I: 101501718, 101503362.
10) Pimeloyl-[acyl-carrier protein] methyl ester => Pimeloyl-[acyl-carrier protein]. Reaction R09725. No gene is listed for this step.

Further reactions
  8-Amino-7-(carboxyamino)nonanoate => Dethiobiotin. 8-Amino-7-(carboxyamino)nonanoate + ATP <=> Dethiobiotin + ADP + Orthophosphate (R12934, EC 6.3.3.3). Catalysed by bifunctional dethiobiotin synthetase / spermidine---8-amino-7-oxononanoate transaminase: 101488228.
  8-Amino-7-oxononanoate => 7,8-Diaminononanoate. Spermidine + 8-Amino-7-oxononanoate <=> N-(3-Aminopropyl)-4-aminobutanal + 7,8-Diaminononanoate (R13517, EC 2.6.1.127). Catalysed by bifunctional dethiobiotin synthetase / spermidine---8-amino-7-oxononanoate transaminase: 101488228.
  Biotin => Biotinyl-5'-AMP. ATP + Biotin <=> Diphosphate + Biotinyl-5'-AMP (R01074, EC 6.3.4.10, 6.3.4.11, 6.3.4.15, 6.3.4.9). Catalysed by biotin---protein ligase: 101507301.
  Biotinyl-5'-AMP => Holo-[carboxylase]. Biotinyl-5'-AMP + Apo-[carboxylase] <=> AMP + Holo-[carboxylase] (R05145, EC 6.3.4.10, 6.3.4.11, 6.3.4.15, 6.3.4.9). Catalysed by biotin---protein ligase: 101507301.

Modules complete in this genome
  Biotin biosynthesis, pimeloyl-ACP/CoA => biotin (M00123)
